Predicted complex CNBP-TRIM56
Organism: Homo sapiens
Complex Portal accession: CPX-20869

Components:
1. CNBP (CCHC-type zinc finger nucleic acid binding protein, UniProt P62633)
2. TRIM56 (E3 ubiquitin-protein ligase TRIM56, UniProt Q9BRZ2)

hu.MAP: huMAP3_01224.1
Evidence: machine learning method evidence used in automatic assertion (ECO:0008004)